Organism: Phenylobacterium parvum. Proteins placed by automatic annotation (unreviewed entries).

Sub-pathway: N(2)-acetyl-L-ornithine from L-glutamate
Step 1 of 4: amino-acid N-acetyltransferase (EC 2.3.1.1); glutamate N-acetyltransferase (EC 2.3.1.35). Genes: argJ (HYN04_09640, A0A2Z3I1G7)
  L-glutamate + acetyl-CoA = N-acetyl-L-glutamate + CoA + H(+) [RHEA:24292]
  N(2)-acetyl-L-ornithine + L-glutamate = N-acetyl-L-glutamate + L-ornithine [RHEA:15349]
Step 2 of 4: acetylglutamate kinase (EC 2.7.2.8). Genes: argB (HYN04_11540, A0A2Z3I538)
  N-acetyl-L-glutamate + ATP = N-acetyl-L-glutamyl 5-phosphate + ADP [RHEA:14629]
Step 3 of 4: N-acetyl-gamma-glutamyl-phosphate reductase (EC 1.2.1.38). Genes: argC (HYN04_06340, A0A2Z3HTA7)
  N-acetyl-L-glutamate 5-semialdehyde + phosphate + NADP(+) = N-acetyl-L-glutamyl 5-phosphate + NADPH + H(+) [RHEA:21588]
Step 4 of 4: acetylornithine transaminase (EC 2.6.1.11). Genes: argD (HYN04_02390, A0A2Z3HTV9)
  N(2)-acetyl-L-ornithine + 2-oxoglutarate = N-acetyl-L-glutamate 5-semialdehyde + L-glutamate [RHEA:18049]

Sub-pathway: carbamoyl phosphate from bicarbonate
Step 1 of 1: carbamoyl-phosphate synthase (glutamine-hydrolyzing) (EC 6.3.5.5). Genes: carA (HYN04_03850, A0A2Z3I0M8)
  hydrogencarbonate + L-glutamine + 2 ATP + H2O = carbamoyl phosphate + L-glutamate + 2 ADP + phosphate + 2 H(+) [RHEA:18633]
  L-glutamine + H2O = L-glutamate + NH4(+) [RHEA:15889]
Step 1 of 1: carbamoyl-phosphate synthase (glutamine-hydrolyzing) (EC 6.3.5.5); carbamoyl-phosphate synthase (ammonia) (EC 6.3.4.16). Genes: carB (HYN04_03840, A0A2Z3HNV5)
  hydrogencarbonate + L-glutamine + 2 ATP + H2O = carbamoyl phosphate + L-glutamate + 2 ADP + phosphate + 2 H(+) [RHEA:18633]
  hydrogencarbonate + NH4(+) + 2 ATP = carbamoyl phosphate + 2 ADP + phosphate + 2 H(+) [RHEA:18029]

Sub-pathway: L-arginine from L-ornithine and carbamoyl phosphate
Step 2 of 3: argininosuccinate synthase (EC 6.3.4.5). Genes: argG (HYN04_13155, A0A2Z3HZ49)
  L-citrulline + L-aspartate + ATP = 2-(N(omega)-L-arginino)succinate + AMP + diphosphate + H(+) [RHEA:10932]
Step 3 of 3: argininosuccinate lyase (EC 4.3.2.1). Genes: argH (HYN04_02175, A0A2Z3HS65)
  2-(N(omega)-L-arginino)succinate = fumarate + L-arginine [RHEA:24020]

Pathway: L-arginine biosynthesis (amino-acid biosynthesis) in Phenylobacterium parvum.
